Organism: Tropilaelaps mercedesae. Proteins placed by automatic annotation (unreviewed entries).

Other members. Genes: BIW11_06844 (A0A1V9XWB2)

Pathway: beta-alanine biosynthesis (amino-acid biosynthesis) in Tropilaelaps mercedesae.
